Fatty Acid Metabolism in Corynebacterium sputi DSM 45148
Subsystem of EMBL GEMs Corynebacterium sputi DSM 45148, a genome-scale metabolic model of Corynebacterium sputi DSM 45148. It holds 10 reactions and 6 genes.
The model file names no subsystems; reactions are grouped by the subsystem or pathway that their identifiers have in BiGG, VMH, KEGG or MetaCyc, so a group may be only a fragment of its pathway.

- H+ + Nicotinamide adenine dinucleotide phosphate - reduced + O2 + Palmitoyl-CoA (n-C16:0CoA) => 2 H2O + Hexadecenoyl-CoA (n-C16:1CoA) + Nicotinamide adenine dinucleotide phosphate in the cytosol. Palmitoyl CoA desaturase  n C160CoA   n C161CoA (EC 1.14.19.1), encoded by WP_027019363.1.
- ATP + 7 Coenzyme A + 6 Flavin adenine dinucleotide oxidized + 6 H2O + 6 Nicotinamide adenine dinucleotide + Tetradecanoate (n-C14:0) => 7 Acetyl-CoA + AMP + 6 Flavin adenine dinucleotide reduced + 6 H+ + 6 Nicotinamide adenine dinucleotide - reduced + Diphosphate in the cytosol. Fatty acid oxidation (tetradecanoate), encoded by WP_027018930.1 and WP_027019167.1 and WP_027019721.1 and WP_027019722.1.
- ATP + 9 Coenzyme A + 7 Flavin adenine dinucleotide oxidized + 8 H2O + 8 Nicotinamide adenine dinucleotide + Octadecenoate (n-C18:1) => 9 Acetyl-CoA + AMP + 7 Flavin adenine dinucleotide reduced + 8 H+ + 8 Nicotinamide adenine dinucleotide - reduced + Diphosphate in the cytosol. FAO10, encoded by WP_027018930.1 and WP_027019167.1 and WP_027019721.1 and WP_027019722.1.
- ATP + 8 Coenzyme A + 6 Flavin adenine dinucleotide oxidized + 7 H2O + Hexadecenoate (n-C16:1) + 7 Nicotinamide adenine dinucleotide => 8 Acetyl-CoA + AMP + 6 Flavin adenine dinucleotide reduced + 7 H+ + 7 Nicotinamide adenine dinucleotide - reduced + Diphosphate in the cytosol. FAO11, encoded by WP_027018930.1 and WP_027019167.1 and WP_027019721.1 and WP_027019722.1.
- H+ + Malonyl-CoA => Acetyl-CoA + CO2 in the cytosol. Malonyl-CoA Decarboxylase cytoplasmic (EC 4.1.1.9), encoded by WP_034647324.1.
- H2O + Phosphatidylethanolamine (dihexadecanoyl, n-C16:0) => 2-Acyl-sn-glycero-3-phosphoethanolamine (n-C16:0) + H+ + Hexadecanoate (n-C16:0) in the cytosol. PLIPA1E160 (EC 3.1.1.32), no gene assigned.
- ATP + 8 Coenzyme A + 7 Flavin adenine dinucleotide oxidized + 7 H2O + Hexadecanoate (n-C16:0) + 7 Nicotinamide adenine dinucleotide => 8 Acetyl-CoA + AMP + 7 Flavin adenine dinucleotide reduced + 7 H+ + 7 Nicotinamide adenine dinucleotide - reduced + Diphosphate in the cytosol. Fatty acid oxidation (n-C16:0), encoded by WP_027018930.1 and WP_027019167.1 and WP_027019721.1 and WP_027019722.1.
- H2O + Phosphatidylethanolamine (dioctadecanoyl, n-C18:0) => 2-Acyl-sn-glycero-3-phosphoethanolamine (n-C18:0) + H+ + Octadecanoate (n-C18:0) in the cytosol. PLIPA1E180 (EC 3.1.1.32), no gene assigned.
- ATP + 9 Coenzyme A + 8 Flavin adenine dinucleotide oxidized + 8 H2O + 8 Nicotinamide adenine dinucleotide + Octadecanoate (n-C18:0) => 9 Acetyl-CoA + AMP + 8 Flavin adenine dinucleotide reduced + 8 H+ + 8 Nicotinamide adenine dinucleotide - reduced + Diphosphate in the cytosol. Fatty acid oxidation (octadecanoate), encoded by WP_027018930.1 and WP_027019167.1 and WP_027019721.1 and WP_027019722.1.
- 3 H+ + Malonyl-CoA + 2 Nicotinamide adenine dinucleotide phosphate - reduced + Octadecanoate (n-C18:0) => CO2 + Coenzyme A + H2O + 2 Nicotinamide adenine dinucleotide phosphate + Arachidic acid in the cytosol. FAS200, no gene assigned.